Glycolysis in Aphanomyces stellatus

Class: Carbohydrate degradation. Proteins placed by automatic annotation (unreviewed entries).

Sub-pathway: D-glyceraldehyde 3-phosphate and glycerone phosphate from D-glucose
Step 2 of 4: glucose-6-phosphate isomerase (EC 5.3.1.9). Genes: Aste57867_4703 (ASTE57867_4703, A0A485KDH7)
  alpha-D-glucose 6-phosphate = beta-D-fructose 6-phosphate [RHEA:11816]
Step 3 of 4: 6-phosphofructokinase (EC 2.7.1.11). Genes: Aste57867_19897 (ASTE57867_19897, A0A485LE99)
  beta-D-fructose 6-phosphate + ATP = beta-D-fructose 1,6-bisphosphate + ADP + H(+) [RHEA:16109]
Step 4 of 4: fructose-bisphosphate aldolase (EC 4.1.2.13). Genes: Aste57867_4074 (ASTE57867_4074, A0A485KGG4)
  beta-D-fructose 1,6-bisphosphate = D-glyceraldehyde 3-phosphate + dihydroxyacetone phosphate [RHEA:14729]

Sub-pathway: D-glyceraldehyde 3-phosphate from glycerone phosphate
Step 1 of 1: triose-phosphate isomerase (EC 5.3.1.1). Genes: Aste57867_14886 (ASTE57867_14886, A0A485L3K9)
  D-glyceraldehyde 3-phosphate = dihydroxyacetone phosphate [RHEA:18585]

Sub-pathway: pyruvate from D-glyceraldehyde 3-phosphate
Step 1 of 5: glyceraldehyde-3-phosphate dehydrogenase (phosphorylating) (EC 1.2.1.12); glyceraldehyde-3-phosphate dehydrogenase (NAD(P)(+)) (phosphorylating) (EC 1.2.1.59). Genes: Aste57867_17534 (ASTE57867_17534, A0A485L9U7)
  D-glyceraldehyde 3-phosphate + phosphate + NAD(+) = (2R)-3-phospho-glyceroyl phosphate + NADH + H(+) [RHEA:10300]
Step 2 of 5: phosphoglycerate kinase (EC 2.7.2.3). Genes: Aste57867_1387 (ASTE57867_1387, A0A485KAI2), Aste57867_13276 (ASTE57867_13276, A0A485KXQ1)
  (2R)-3-phosphoglycerate + ATP = (2R)-3-phospho-glyceroyl phosphate + ADP [RHEA:14801]
Step 5 of 5: pyruvate kinase (EC 2.7.1.40). Genes: Aste57867_623 (ASTE57867_623, A0A485K6B2), Aste57867_12272 (ASTE57867_12272, A0A485KV34), Aste57867_17053 (ASTE57867_17053, A0A485L8Q7), Aste57867_17460 (ASTE57867_17460, A0A485L9I3)
  pyruvate + ATP = phosphoenolpyruvate + ADP + H(+) [RHEA:18157]

Not placed at a step:
Other members. Genes: Aste57867_8394 (ASTE57867_8394, A0A485KK75), Aste57867_16253 (ASTE57867_16253, A0A485L8A1), Aste57867_24449 (ASTE57867_24449, A0A485LS16)
